A KEGG organism pathway
Organism: Camelus dromedarius (Arabian camel) (Eukaryotes > Animals > Mammals > Artiodactyla)
The steps and any description are KEGG's general ones. This genome's genes are matched to them by orthology.

Reaction sequence 1
(1) Palmitoyl-CoA => 3-Dehydrosphinganine. Palmitoyl-CoA + L-Serine <=> 3-Dehydrosphinganine + CoA + CO2 (R01281, EC 2.3.1.50). Catalysed by serine palmitoyltransferase: SPTLC2 (105086060), SPTLC1 (105094537), 105096266, 105099897, 105101171.
(2) 3-Dehydrosphinganine => Sphinganine. Sphinganine + NADP+ <=> 3-Dehydrosphinganine + NADPH + H+ (R02978, EC 1.1.1.102). Catalysed by 3-dehydrosphinganine reductase: KDSR (105089001).
(3) Sphinganine => Dihydroceramide. Acyl-CoA + Sphinganine <=> CoA + Dihydroceramide (R06517, EC 2.3.1.291, 2.3.1.297, 2.3.1.298, 2.3.1.299). Catalysed by sphingoid base N-stearoyltransferase: CERS1 (105101886); sphingoid base N-palmitoyltransferase: CERS6 (105091057), CERS5 (105097208); very-long-chain ceramide synthase: CERS4 (105087579), CERS2 (105103195); very-long-chain ceramide synthase / ultra-long-chain ceramide synthase: CERS3 (105093450).
(4) Dihydroceramide => N-Acylsphingosine. Dihydroceramide + 2 Ferrocytochrome b5 + Oxygen + 2 H+ <=> N-Acylsphingosine + 2 Ferricytochrome b5 + 2 H2O (R06519, EC 1.14.19.17). Catalysed by sphingolipid 4-desaturase/C4-monooxygenase: DEGS2 (105095393), DEGS1 (105099817).
(5) N-Acylsphingosine => Sphingosine. N-Acylsphingosine + H2O <=> Fatty acid + Sphingosine (R01494, EC 3.5.1.23). Catalysed by alkaline ceramidase: ACER1 (105091768), ACER2 (105095941); acid ceramidase: ASAH1 (105102375); neutral ceramidase: ASAH2 (105105273).

Reaction sequence 2
(1) N-Acylsphingosine => Glucosylceramide. UDP-glucose + N-Acylsphingosine <=> UDP + Glucosylceramide (R01497, EC 2.4.1.80). Catalysed by ceramide glucosyltransferase: UGCG (105096380).
(2) Glucosylceramide => Lactosylceramide. Glucosylceramide + UDP-alpha-D-galactose <=> Lactosylceramide + UDP (R03354, EC 2.4.1.274). Catalysed by beta-1,4-galactosyltransferase 6: B4GALT6 (105086692); beta-1,4-galactosyltransferase 5: B4GALT5 (105087901).

Reaction sequence 3
(1) Sphingosine => Sphingosine 1-phosphate. Sphingosine + ATP <=> Sphingosine 1-phosphate + ADP (R01926, EC 2.7.1.91). Catalysed by sphingosine kinase: SPHK1 (105092188), SPHK2 (105102906).
(2) Sphingosine 1-phosphate => Ethanolamine phosphate. Sphingosine 1-phosphate <=> Ethanolamine phosphate + Hexadecenal (R06516, EC 4.1.2.27). Catalysed by sphinganine-1-phosphate aldolase: SGPL1 (105099866).

Reaction sequence 4
(1) N-Acylsphingosine => Galactosylceramide. UDP-alpha-D-galactose + N-Acylsphingosine <=> UDP + Galactosylceramide (R01500, EC 2.4.1.47). Catalysed by ceramide galactosyltransferase: UGT8 (105089918).
(2) Galactosylceramide => Sulfatide. 3'-Phosphoadenylyl sulfate + Galactosylceramide <=> Adenosine 3',5'-bisphosphate + Sulfatide (R04017, EC 2.8.2.11). Catalysed by galactosylceramide sulfotransferase: GAL3ST1 (105099440).
(3) New starting compound: 1-Alkyl-2-acylglycerol => Galactosyl-1-alkyl-2-acylglycerol. 1-Alkyl-2-acylglycerol + UDP-alpha-D-galactose <=> Galactosyl-1-alkyl-2-acylglycerol + UDP (R10804, EC 2.4.1.47). Catalysed by ceramide galactosyltransferase: UGT8.
(4) Galactosyl-1-alkyl-2-acylglycerol => Seminolipid. 3'-Phosphoadenylyl sulfate + Galactosyl-1-alkyl-2-acylglycerol <=> Adenosine 3',5'-bisphosphate + Seminolipid (R10805, EC 2.8.2.11). Catalysed by galactosylceramide sulfotransferase: GAL3ST1.

Further reactions
- Dihydroceramide => Sphinganine. Dihydroceramide + H2O <=> Fatty acid + Sphinganine (R06518, EC 3.5.1.23). Catalysed by dihydroceramidase: ACER3 (105097389); acid ceramidase: ASAH1; neutral ceramidase: ASAH2.
- Sphinganine => Sphinganine 1-phosphate. ATP + Sphinganine <=> ADP + Sphinganine 1-phosphate (R02976, EC 2.7.1.91). Catalysed by sphingosine kinase: SPHK1, SPHK2.
- Sphinganine 1-phosphate => Ethanolamine phosphate. Sphinganine 1-phosphate <=> Ethanolamine phosphate + Hexadecanal (R02464, EC 4.1.2.27). Catalysed by sphinganine-1-phosphate aldolase: SGPL1.
- Sphinganine 1-phosphate => Sphinganine. Sphinganine 1-phosphate + H2O <=> Sphinganine + Orthophosphate (R06520, EC 3.1.3.4). Catalysed by phospholipid phosphatase: PLPP1 (105087144), PLPP3 (105092818), PLPP2 (105093401); sphingosine-1-phosphate phosphatase 1: SGPP1 (105086202); sphingosine-1-phosphate phosphotase 2: SGPP2 (105098290).
- Phytoceramide => Phytosphingosine. Phytoceramide + H2O <=> Fatty acid + Phytosphingosine (R06528, EC 3.5.1.23). Catalysed by acid ceramidase: ASAH1; neutral ceramidase: ASAH2.
- N-Acylsphingosine => Ceramide 1-phosphate. ATP + N-Acylsphingosine <=> ADP + Ceramide 1-phosphate (R01495, EC 2.7.1.138). Catalysed by ceramide kinase: CERK (105091835).
- Ceramide 1-phosphate => N-Acylsphingosine. Ceramide 1-phosphate + H2O <=> N-Acylsphingosine + Orthophosphate (R06522, EC 3.1.3.4). Catalysed by phospholipid phosphatase: PLPP1, PLPP3, PLPP2; sphingosine-1-phosphate phosphatase 1: SGPP1; sphingosine-1-phosphate phosphotase 2: SGPP2.
- Galactosylceramide => N-Acylsphingosine. Galactosylceramide + H2O <=> D-Galactose + N-Acylsphingosine (R03617, EC 3.2.1.46). Catalysed by galactosylceramidase: GALC (105105382).
- Sphingomyelin => N-Acylsphingosine. Sphingomyelin + H2O <=> N-Acylsphingosine + Choline phosphate (R02541, EC 3.1.4.12). Catalysed by sphingomyelin phosphodiesterase: SMPD1 (105097918); sphingomyelin phosphodiesterase 2: SMPD2 (105097111); sphingomyelin phosphodiesterase 3: SMPD3 (105088412); sphingomyelin phosphodiesterase 4: SMPD4 (105095230); ectonucleotide pyrophosphatase/phosphodiesterase family member 7: 105098455, ENPP7 (105106258).
- N-Acylsphingosine <=> Sphingomyelin. N-Acylsphingosine + Phosphatidylcholine <=> Sphingomyelin + 1,2-Diacyl-sn-glycerol (R08969, EC 2.7.8.27). Catalysed by sphingomyelin synthase / ceramide phosphoethanolamine synthase / phosphatidylethanolamine phospholipase C: SGMS1 (105088962), SGMS2 (105105285).
- N-Acylsphingosine => Ceramide phosphoethanolamine. Phosphatidylethanolamine + N-Acylsphingosine <=> Ceramide phosphoethanolamine + 1,2-Diacyl-sn-glycerol (R13541, EC 2.7.8.48). Catalysed by sphingomyelin synthase / ceramide phosphoethanolamine synthase / phosphatidylethanolamine phospholipase C: SGMS1, SGMS2; ceramide phosphoethanolamine synthase / phosphatidylethanolamine phospholipase C: SAMD8 (105092443).
- Digalactosylceramide => Galactosylceramide. Digalactosylceramide + H2O <=> Galactosylceramide + D-Galactose (R04019, EC 3.2.1.22). Catalysed by alpha-galactosidase: GLA (105085485).
- Sulfatide => Galactosylceramide. Sulfatide + H2O <=> Galactosylceramide + Sulfate (R04856, EC 3.1.6.8). Catalysed by arylsulfatase A: ARSA (105106150).
- Digalactosylceramide => Digalactosylceramide sulfate. 3'-Phosphoadenylyl sulfate + Digalactosylceramide <=> Adenosine 3',5'-bisphosphate + Digalactosylceramide sulfate (R05105, EC 2.8.2.11). Catalysed by galactosylceramide sulfotransferase: GAL3ST1.
- Sphingosine => N-Acylsphingosine. Acyl-CoA + Sphingosine <=> CoA + N-Acylsphingosine (R01496, EC 2.3.1.291, 2.3.1.297, 2.3.1.298, 2.3.1.299). Catalysed by sphingoid base N-stearoyltransferase: CERS1; sphingoid base N-palmitoyltransferase: CERS6, CERS5; very-long-chain ceramide synthase: CERS4, CERS2; very-long-chain ceramide synthase / ultra-long-chain ceramide synthase: CERS3.
- Sphingosine => Psychosine. UDP-alpha-D-galactose + Sphingosine <=> UDP + Psychosine (R01928, EC 2.4.1.47). Catalysed by ceramide galactosyltransferase: UGT8.
- Psychosine => Sphingosine. Psychosine + H2O <=> D-Galactose + Sphingosine (R13179, EC 3.2.1.46). Catalysed by galactosylceramidase: GALC.
- Glucosylceramide => N-Acylsphingosine. Glucosylceramide + H2O <=> D-Glucose + N-Acylsphingosine (R01498, EC 3.2.1.45). Catalysed by glucosylceramidase: GBA1 (105088859); non-lysosomal glucosylceramidase: GBA2 (105102289).
- Lactosylceramide => Glucosylceramide. Lactosylceramide + H2O <=> Glucosylceramide + D-Galactose (R03355, EC 3.2.1.23). Catalysed by beta-galactosidase: GLB1 (105090734).
- Lactosylceramide => Lactosylceramide sulfate. 3'-Phosphoadenylyl sulfate + Lactosylceramide <=> Adenosine 3',5'-bisphosphate + Lactosylceramide sulfate (R12960, EC 2.8.2.11). Catalysed by galactosylceramide sulfotransferase: GAL3ST1.
- Lactosylceramide sulfate => Lactosylceramide. Lactosylceramide sulfate + H2O <=> Lactosylceramide + Sulfate (R12961, EC 3.1.6.8). Catalysed by arylsulfatase A: ARSA.
- Lactosylceramide sulfate => Gangliotriaosylceramide-II3 sulfate. UDP-N-acetyl-D-galactosamine + Lactosylceramide sulfate <=> UDP + Gangliotriaosylceramide-II3 sulfate (R12962, EC 2.4.1.92). Catalysed by (N-Acetylneuraminyl)-galactosylglucosylceramide N-acetylgalactosaminyltransferase: B4GALNT1 (105100336).
- Gangliotriaosylceramide-II3 sulfate => Lactosylceramide sulfate. Gangliotriaosylceramide-II3 sulfate + H2O <=> Lactosylceramide sulfate + N-Acetyl-D-galactosamine (R12963, EC 3.2.1.52). Catalysed by hexosaminidase: HEXB (105084795), HEXA (105087291).
- Sphingosine 1-phosphate => Sphingosine. Sphingosine 1-phosphate + H2O <=> Sphingosine + Orthophosphate (R06521, EC 3.1.3.4). Catalysed by phospholipid phosphatase: PLPP1, PLPP3, PLPP2; sphingosine-1-phosphate phosphatase 1: SGPP1; sphingosine-1-phosphate phosphotase 2: SGPP2.
- GM4 => Galactosylceramide. Galactosylceramide + N-Acetylneuraminate <=> GM4 + H2O (R04018, EC 3.2.1.18). Catalysed by sialidase-1: NEU1 (105087444); sialidase-2/3/4: NEU4 (105096197), NEU3 (105097117), NEU2 (105105249).
- Globoside => alpha-D-Galactosyl-(1->4)-beta-D-galactosyl-(1->4)-beta-D-glucosyl-(1<->1)-ceramide. alpha-D-Galactosyl-(1->4)-beta-D-galactosyl-(1->4)-beta-D-glucosyl-(1<->1)-ceramide + N-Acetyl-D-galactosamine <=> Globoside + H2O (R04184, EC 3.2.1.52). Catalysed by hexosaminidase: HEXB, HEXA.
- alpha-D-Galactosyl-(1->4)-beta-D-galactosyl-(1->4)-beta-D-glucosyl-(1<->1)-ceramide => Lactosylceramide. alpha-D-Galactosyl-(1->4)-beta-D-galactosyl-(1->4)-beta-D-glucosyl-(1<->1)-ceramide + H2O <=> D-Galactose + Lactosylceramide (R03618, EC 3.2.1.22). Catalysed by alpha-galactosidase: GLA.
- D-Galactosyl-N-acetyl-D-galactosaminyl-(N-acetylneuraminyl)-D-galactosyl-D-glucosylceramide => N-Acetyl-D-galactosaminyl-(N-acetylneuraminyl)-D-galactosyl-D-glucosylceramide. D-Galactosyl-N-acetyl-D-galactosaminyl-(N-acetylneuraminyl)-D-galactosyl-D-glucosylceramide + H2O <=> N-Acetyl-D-galactosaminyl-(N-acetylneuraminyl)-D-galactosyl-D-glucosylceramide + D-Galactose (R04633, EC 3.2.1.23). Catalysed by beta-galactosidase: GLB1.
- N-Acetyl-D-galactosaminyl-(N-acetylneuraminyl)-D-galactosyl-D-glucosylceramide => GM3. N-Acetyl-D-galactosaminyl-(N-acetylneuraminyl)-D-galactosyl-D-glucosylceramide + H2O <=> GM3 + N-Acetyl-D-galactosamine (R04586, EC 3.2.1.52). Catalysed by hexosaminidase: HEXB, HEXA.
- GM3 => Lactosylceramide. Lactosylceramide + N-Acetylneuraminate <=> GM3 + H2O (R03491, EC 3.2.1.18). Catalysed by sialidase-1: NEU1; sialidase-2/3/4: NEU4, NEU3, NEU2.
- GA1 => GA2. GA1 + H2O <=> GA2 + D-Galactose (R05112, EC 3.2.1.23). Catalysed by beta-galactosidase: GLB1.
- GA2 => Lactosylceramide. GA2 + H2O <=> Lactosylceramide + N-Acetyl-D-galactosamine (R03492, EC 3.2.1.52). Catalysed by hexosaminidase: HEXB, HEXA.
- D-Glucosylsphingosine => Sphingosine. D-Glucosylsphingosine + H2O <=> D-Glucose + Sphingosine (R13178, EC 3.2.1.45). Catalysed by glucosylceramidase: GBA1; non-lysosomal glucosylceramidase: GBA2.

Other genes on the map
- PSAP (105092487): prosaposin isoform X1 [K12382]
- PSAPL1 (105103446): proactivator polypeptide-like 1 [K12382]
- GM2A (105095165): ganglioside GM2 activator [K12383]

The pathway described above: Sphingolipid metabolism - Camelus dromedarius (Arabian camel)
KEGG pathway cdk00600
Class: Metabolism > Lipid metabolism

Modules complete in this genome
- Lactosylceramide biosynthesis (M00066)
- Sphingosine biosynthesis (M00099)
- Sphingosine degradation (M00100)
- Sulfoglycolipids biosynthesis, ceramide/1-alkyl-2-acylglycerol => sulfatide/seminolipid (M00067)
- Ceramide biosynthesis (M00094)
